Riboflavin biosynthesis in Aspergillus glaucus CBS 516.65

Class: Cofactor biosynthesis. Proteins placed by automatic annotation (unreviewed entries).

Sub-pathway: 2-hydroxy-3-oxobutyl phosphate from D-ribulose 5-phosphate
Step 1 of 1: 3,4-dihydroxy-2-butanone-4-phosphate synthase (EC 4.1.99.12). Genes: ASPGLDRAFT_27008 (A0A1L9VFQ0)
  D-ribulose 5-phosphate = (2S)-2-hydroxy-3-oxobutyl phosphate + formate + H(+) [RHEA:18457]

Sub-pathway: riboflavin from 2-hydroxy-3-oxobutyl phosphate and 5-amino-6-(D-ribitylamino)uracil
Step 1 of 2: 6,7-dimethyl-8-ribityllumazine synthase (EC 2.5.1.78). Genes: ASPGLDRAFT_32982 (A0A1L9VTP2)
  (2S)-2-hydroxy-3-oxobutyl phosphate + 5-amino-6-(D-ribitylamino)uracil = 6,7-dimethyl-8-(1-D-ribityl)lumazine + phosphate + 2 H2O + H(+) [RHEA:26152]
